Organism: Ponticoccus alexandrii C31, genome GCF_016806125.1 (Alphaproteobacteria); 14 of 15 orthologous groups of one pathway present.

- NuoB, NADH:ubiquinone oxidoreductase 20 kD subunit (chain B) or related Fe-S oxidoreductase (COG0377; EC 7.1.1.2): GQA70_RS11170 (WP_251374049.1, 205 aa)
  a ubiquinone + NADH + 5 H(+)(in) = a ubiquinol + NAD(+) + 4 H(+)(out)
- NuoD, NADH:ubiquinone oxidoreductase 49 kD subunit (chain D) (COG0649; EC 7.1.1.2): GQA70_RS11160 (WP_023849404.1, 406 aa)
  a ubiquinone + NADH + 5 H(+)(in) = a ubiquinol + NAD(+) + 4 H(+)(out)
- NuoA, NADH:ubiquinone oxidoreductase subunit 3 (chain A) (COG0838; EC 7.1.1.2): GQA70_RS11175 (WP_039615981.1, 121 aa)
  a ubiquinone + NADH + 5 H(+)(in) = a ubiquinol + NAD(+) + 4 H(+)(out)
- NuoJ, NADH:ubiquinone oxidoreductase subunit 6 (chain J) (COG0839; EC 7.1.1.2): GQA70_RS11065 (WP_023849385.1, 200 aa)
  a ubiquinone + NADH + 5 H(+)(in) = a ubiquinol + NAD(+) + 4 H(+)(out)
- NuoC, NADH:ubiquinone oxidoreductase 27 kD subunit (chain C) (COG0852; EC 7.1.1.2): GQA70_RS11165 (WP_023849405.1, 202 aa)
  a ubiquinone + NADH + 5 H(+)(in) = a ubiquinol + NAD(+) + 4 H(+)(out)
- NuoH, NADH:ubiquinone oxidoreductase subunit 1 (chain H) (COG1005; EC 7.1.1.2): GQA70_RS11085 (WP_039615979.1, 345 aa)
  a ubiquinone + NADH + 5 H(+)(in) = a ubiquinol + NAD(+) + 4 H(+)(out)
- NuoN, NADH:ubiquinone oxidoreductase subunit 2 (chain N) (COG1007; EC 7.1.1.2): GQA70_RS11035 (WP_023849378.1, 480 aa)
  a ubiquinone + NADH + 5 H(+)(in) = a ubiquinol + NAD(+) + 4 H(+)(out)
- NuoM, NADH:ubiquinone oxidoreductase subunit 4 (chain M) (COG1008; EC 7.1.1.2): GQA70_RS11040 (WP_023849379.1, 524 aa)
  a ubiquinone + NADH + 5 H(+)(in) = a ubiquinol + NAD(+) + 4 H(+)(out)
- NuoL, Membrane H+-translocase/NADH:ubiquinone oxidoreductase subunit 5 (chain L)/Multisubunit Na+/H+ antiporter, MnhA subunit (COG1009; EC 7.1.1.2): GQA70_RS11045 (WP_039615978.1, 736 aa)
  a ubiquinone + NADH + 5 H(+)(in) = a ubiquinol + NAD(+) + 4 H(+)(out)
- NuoG, NADH dehydrogenase/NADH:ubiquinone oxidoreductase 75 kD subunit (chain G) (COG1034; EC 7.1.1.2): GQA70_RS11095 (WP_023849391.1, 672 aa)
  a ubiquinone + NADH + 5 H(+)(in) = a ubiquinol + NAD(+) + 4 H(+)(out)
- NuoI, Formate hydrogenlyase subunit 6/NADH:ubiquinone oxidoreductase 23 kD subunit (chain I) (COG1143; EC 7.1.1.2): GQA70_RS11075 (WP_023849387.1, 164 aa)
  a ubiquinone + NADH + 5 H(+)(in) = a ubiquinol + NAD(+) + 4 H(+)(out)
- NuoF, NADH:ubiquinone oxidoreductase, NADH-binding 51 kD subunit (chain F) (COG1894; EC 7.1.1.2): GQA70_RS11120 (WP_023849396.1, 432 aa), GQA70_RS13440 (WP_023851687.1, 561 aa), GQA70_RS22020 (WP_031323072.1, 506 aa), GQA70_RS23365 (WP_023848948.1, 561 aa)
  a ubiquinone + NADH + 5 H(+)(in) = a ubiquinol + NAD(+) + 4 H(+)(out)
- NuoE, NADH:ubiquinone oxidoreductase 24 kD subunit (chain E) (COG1905; EC 7.1.1.2): GQA70_RS11140 (WP_023849400.1, 377 aa), GQA70_RS13440 (WP_023851687.1, 561 aa), GQA70_RS22025 (WP_251374343.1, 154 aa), GQA70_RS23365 (WP_023848948.1, 561 aa)
  a ubiquinone + NADH + 5 H(+)(in) = a ubiquinol + NAD(+) + 4 H(+)(out)
- NDUFA12, NADH:ubiquinone oxidoreductase NDUFA12 subunit (Leigh syndrome) (COG3761): GQA70_RS13995 (WP_023851839.1, 127 aa)
Not found in this genome: NuoK (COG0713)

Pathway or system: NADH dehydrogenase.
